Gluconeogenesis in Arthrobacter terricola

Class: Carbohydrate biosynthesis. Proteins placed by automatic annotation (unreviewed entries).

Member: phosphoenolpyruvate carboxykinase (GTP) (EC 4.1.1.32). Genes: pckG (E1809_19005, A0A4R5KA43)
  oxaloacetate + GTP = phosphoenolpyruvate + GDP + CO2 [RHEA:10388]
Member: fructose-bisphosphatase (EC 3.1.3.11). Genes: glpX (E1809_22800, A0A4R5K7A8), glpX (E1809_10100, A0A4R5KP32)
  beta-D-fructose 1,6-bisphosphate + H2O = beta-D-fructose 6-phosphate + phosphate [RHEA:11064]
Member: triose-phosphate isomerase (EC 5.3.1.1). Genes: E1809_06355 (A0A4R5KRS6), tpiA (E1809_04205, A0A4R5KVA0)
  D-glyceraldehyde 3-phosphate = dihydroxyacetone phosphate [RHEA:18585]
